# Thiamine metabolism - Francisella frigiditurris
KEGG pathway frc00730
Organism: Francisella frigiditurris (Prokaryotes > Bacteria > other Gammaproteobacteria > Francisella)
Derived from the reference map by orthology, which does not show that the pathway is active here.
Class: Metabolism > Metabolism of cofactors and vitamins

Thiamine salvage pathway, HMP/HET => TMP (module M00899, complete in this genome):
1) 5-(2-Hydroxyethyl)-4-methylthiazole => 4-Methyl-5-(2-phosphooxyethyl)thiazole. ATP + 5-(2-Hydroxyethyl)-4-methylthiazole <=> ADP + 4-Methyl-5-(2-phosphooxyethyl)thiazole (R04448, EC 2.7.1.50). Catalysed by hydroxyethylthiazole kinase: KX01_1690.
2) New starting compound: 4-Amino-5-hydroxymethyl-2-methylpyrimidine => 4-Amino-2-methyl-5-(phosphooxymethyl)pyrimidine. ATP + 4-Amino-5-hydroxymethyl-2-methylpyrimidine <=> ADP + 4-Amino-2-methyl-5-(phosphooxymethyl)pyrimidine (R03471, EC 2.7.1.49). Catalysed by hydroxymethylpyrimidine/phosphomethylpyrimidine kinase: thiD (KX01_1692).
3) 4-Amino-2-methyl-5-(phosphooxymethyl)pyrimidine => 4-Amino-5-hydroxymethyl-2-methylpyrimidine diphosphate. ATP + 4-Amino-2-methyl-5-(phosphooxymethyl)pyrimidine <=> ADP + 4-Amino-5-hydroxymethyl-2-methylpyrimidine diphosphate (R04509, EC 2.7.4.7). Catalysed by hydroxymethylpyrimidine/phosphomethylpyrimidine kinase: thiD.
4) 4-Amino-5-hydroxymethyl-2-methylpyrimidine diphosphate + 4-Methyl-5-(2-phosphooxyethyl)thiazole => Thiamin monophosphate. 4-Amino-5-hydroxymethyl-2-methylpyrimidine diphosphate + 4-Methyl-5-(2-phosphooxyethyl)thiazole <=> Diphosphate + Thiamin monophosphate (R03223, EC 2.5.1.3). Catalysed by thiamine-phosphate pyrophosphorylase: thiE (KX01_1689).

Thiamine biosynthesis, archaea, AIR (+ NAD+) => TMP/TPP (module M00896, partly present):
1) Glycine + NAD+ => ADP-5-ethyl-4-methylthiazole-2-carboxylate. Reaction R12026. No gene is listed for this step.
2) ADP-5-ethyl-4-methylthiazole-2-carboxylate => 2-(2-Carboxy-4-methylthiazol-5-yl)ethyl phosphate. Reaction R10711. No gene is listed for this step.
3) New starting compound: Aminoimidazole ribotide => 4-Amino-2-methyl-5-(phosphooxymethyl)pyrimidine. Reaction R03472. No gene is listed for this step.
4) 4-Amino-2-methyl-5-(phosphooxymethyl)pyrimidine => 4-Amino-5-hydroxymethyl-2-methylpyrimidine diphosphate. Reaction R04509 (thiD), as in step 3 of module M00899.
5) 4-Amino-5-hydroxymethyl-2-methylpyrimidine diphosphate + 2-(2-Carboxy-4-methylthiazol-5-yl)ethyl phosphate => Thiamin monophosphate. 4-Amino-5-hydroxymethyl-2-methylpyrimidine diphosphate + 2-(2-Carboxy-4-methylthiazol-5-yl)ethyl phosphate <=> Thiamin monophosphate + Diphosphate + CO2 (R10712, EC 2.5.1.3). Catalysed by thiamine-phosphate pyrophosphorylase: thiE.
6) Thiamin monophosphate => Thiamin diphosphate. ATP + Thiamin monophosphate <=> ADP + Thiamin diphosphate (R00617, EC 2.7.4.16). Catalysed by thiamine-monophosphate kinase: thiL (KX01_1691).

Further reactions:
  Thiamin monophosphate => Thiamine. Thiamin monophosphate + H2O <=> Thiamine + Orthophosphate (R02135, EC 3.1.3.100). Catalysed by ribosome biogenesis GTPase / thiamine phosphate phosphatase: rsgA (KX01_1727).
  Thiamine => Thiamin diphosphate. ATP + Thiamine <=> AMP + Thiamin diphosphate (R00619, EC 2.7.6.2). Catalysed by thiamine pyrophosphokinase: KX01_1833.
  Thiamin diphosphate => Thiamin monophosphate. Thiamin diphosphate + H2O <=> Thiamin monophosphate + Orthophosphate (R00615, EC 3.6.1.-). Catalysed by ribosome biogenesis GTPase / thiamine phosphate phosphatase: rsgA.
  Thiamin diphosphate => Thiamin triphosphate. Thiamin diphosphate + ADP <=> Thiamin triphosphate + AMP (R11319, EC 2.7.4.3). Catalysed by adenylate kinase: KX01_1590.
  Thiamine => 4-Amino-5-hydroxymethyl-2-methylpyrimidine + 5-(2-Hydroxyethyl)-4-methylthiazole. Thiamine + H2O <=> 4-Amino-5-hydroxymethyl-2-methylpyrimidine + 5-(2-Hydroxyethyl)-4-methylthiazole + H+ (R02133, EC 3.5.99.2). Catalysed by thiaminase (transcriptional activator TenA): KX01_1693.
  4-Amino-5-aminomethyl-2-methylpyrimidine => 4-Amino-5-hydroxymethyl-2-methylpyrimidine. 4-Amino-5-aminomethyl-2-methylpyrimidine + H2O <=> 4-Amino-5-hydroxymethyl-2-methylpyrimidine + Ammonia (R09993, EC 3.5.99.2). Catalysed by thiaminase (transcriptional activator TenA): KX01_1693.
  D-Glyceraldehyde 3-phosphate + Pyruvate => 1-Deoxy-D-xylulose 5-phosphate. Pyruvate + D-Glyceraldehyde 3-phosphate <=> 1-Deoxy-D-xylulose 5-phosphate + CO2 (R05636, EC 2.2.1.7). Catalysed by 1-deoxy-D-xylulose-5-phosphate synthase: dxs (KX01_1390).
  [Enzyme]-cysteine + L-Cysteine => [Enzyme]-S-sulfanylcysteine. [Enzyme]-cysteine + L-Cysteine <=> [Enzyme]-S-sulfanylcysteine + L-Alanine (R07460, EC 2.8.1.7). Catalysed by cysteine desulfurase: KX01_1086.

Modules complete in this genome:
  Thiamine salvage pathway, HMP/HET => TMP (M00899)
